EMBL GEMs Aerococcus sanguinicola CCUG43001: Cofactor and Prosthetic Group Biosynthesis
Organism: Aerococcus sanguinicola CCUG43001
66 reactions and 43 genes.
The model file names no subsystems; reactions are grouped by the subsystem or pathway that their identifiers have in BiGG, VMH, KEGG or MetaCyc, so a group may be only a fragment of its pathway.

1. 4-amino-4-deoxychorismate synthase (ADCS), EC 2.6.1.85
   Chorismate + L-Glutamine → 4-amino-4-deoxychorismate + L-Glutamate  (cytosol)
   Genes: pabB [WP_067971454_1] and AWM72_RS00180 [WP_067976459_1]

2. 4-aminobenzoate synthase (ADCL), EC 4.1.3.38
   4-amino-4-deoxychorismate → 4-Aminobenzoate + H+ + Pyruvate  (cytosol)
   Genes: AWM72_RS00170 [WP_067971449_1] or mltG [WP_067971736_1]

3. Dihydropteroate synthase (DHPS2), EC 2.5.1.15
   4-Aminobenzoate + 6-hydroxymethyl-dihydropterin pyrophosphate → Dihydropteroate + Diphosphate  (cytosol)

4. Dihydrofolate synthase (DHFS), EC 6.3.2.17
   ATP + Dihydropteroate + L-Glutamate → ADP + 7,8-Dihydrofolate + H+ + Phosphate  (cytosol)
   Genes: AWM72_RS06840 [WP_067975262_1]

5. Dihydrofolate reductase (DHFR), EC 1.5.1.3
   7,8-Dihydrofolate + H+ + NADPH ⇌ NADP+ + 5,6,7,8-Tetrahydrofolate  (cytosol)
   Genes: AWM72_RS08555 [WP_067976245_1]

6. 1-deoxy-D-xylulose 5-phosphate synthase (DXPS), EC 2.2.1.7
   Glyceraldehyde 3-phosphate + H+ + Pyruvate → CO2 + 1-deoxy-D-xylulose 5-phosphate  (cytosol)

7. Pyridoxine 5'-phosphate synthase (PDX5PS)
   1-deoxy-D-xylulose 5-phosphate + NAD+ + O-Phospho-4-hydroxy-L-threonine → CO2 + H+ + 2 H2O + NADH + Pyridoxine 5'-phosphate + Phosphate  (cytosol)
   Genes: WP_067973329.1

8. Pyridoxine 5'-phosphate oxidase (PDX5POi), EC 1.4.3.5
   O2 + Pyridoxine 5'-phosphate → Hydrogen peroxide + Pyridoxal 5'-phosphate  (cytosol)
   Genes: AWM72_RS06230 [WP_067974942_1]

9. D-alanine transaminase (ALATA_D2)
   D-Alanine + Pyridoxal 5'-phosphate → Pyridoxamine 5'-phosphate + Pyruvate  (cytosol)
   Genes: glyA [WP_067973566_1]

10. Pyridoxamine 5'-phosphate oxidase (PYAM5PO), EC 1.4.3.5
   H2O + O2 + Pyridoxamine 5'-phosphate → Hydrogen peroxide + Ammonium + Pyridoxal 5'-phosphate  (cytosol)

11. Alanine transaminase (ALATA_L2)
   L-Alanine + Pyridoxal 5'-phosphate → Pyridoxamine 5'-phosphate + Pyruvate  (cytosol)
   Genes: glyA [WP_067973566_1]

12. Pyridoxine 5-phosphate phosphatase (PDXPP), EC 3.1.3.74
   H2O + Pyridoxine 5'-phosphate → Phosphate + Pyridoxine  (cytosol)
   Genes: AWM72_RS03590 [WP_067973280_1]

13. Pyridoxine kinase (PYDXNK), EC 2.7.1.35
   ATP + Pyridoxine → ADP + H+ + Pyridoxine 5'-phosphate  (cytosol)

14. O-Phospho-4-hydroxy-L-threonine:2-oxoglutarate aminotransferase (OHPBAT), EC 2.6.1.52
   L-Glutamate + 2-Oxo-3-hydroxy-4-phosphobutanoate ⇌ 2-Oxoglutarate + O-Phospho-4-hydroxy-L-threonine  (cytosol)

15. 4-Hydroxy-L-threonine synthase (4HTHRS), EC 4.2.3.1
   H2O + O-Phospho-4-hydroxy-L-threonine → 4-Hydroxy-L-threonine + Phosphate  (cytosol)
   Genes: thrC [WP_067972503_1]

16. 4-Hydroxy-L-threonine kinase (4HTHRK), EC 2.7.1
   4-Hydroxy-L-threonine + ATP → ADP + H+ + O-Phospho-4-hydroxy-L-threonine  (cytosol)

17. S-adenosylmethione:2-demthylmenaquinole methyltransferase (menaquinone 8) (AMMQLT8), EC 2.1.1.163
   2-Demethylmenaquinol 8 + S-Adenosyl-L-methionine → S-Adenosyl-L-homocysteine + H+ + Menaquinol 8  (cytosol)

18. L-aspartate oxidase (ASPO6), EC 1.4.3.16
   L-Aspartate + O2 → H+ + Hydrogen peroxide + Iminoaspartate  (cytosol)

19. Quinolinate synthase (QULNS), EC 2.5.1.72
   Dihydroxyacetone phosphate + Iminoaspartate → 2 H2O + Phosphate + Quinolinate  (cytosol)

20. Nicotinate-nucleotide diphosphorylase (carboxylating) (NNDPR), EC 2.4.2.19
   2 H+ + 5-Phospho-alpha-D-ribose 1-diphosphate + Quinolinate → CO2 + Nicotinate D-ribonucleotide + Diphosphate  (cytosol)
   Genes: nadC [WP_067973397_1]

21. 3,4-Dihydroxy-2-butanone-4-phosphate synthase (DB4PS), EC 4.1.99.12
   D-Ribulose 5-phosphate → 3,4-dihydroxy-2-butanone 4-phosphate + Formate + H+  (cytosol)
   Genes: AWM72_RS07140 [WP_067975448_1]

22. Riboflavin synthase (RBFSa), EC 2.5.1.78
   4-(1-D-Ribitylamino)-5-aminouracil + 3,4-dihydroxy-2-butanone 4-phosphate → 6,7-Dimethyl-8-(1-D-ribityl)lumazine + 2 H2O + Phosphate  (cytosol)
   Genes: ribH [WP_067975452_1] or (ribE [WP_067975446_1] and ribH [WP_067975452_1])

23. Riboflavin synthase (RBFSb), EC 2.5.1.9
   2 6,7-Dimethyl-8-(1-D-ribityl)lumazine → 4-(1-D-Ribitylamino)-5-aminouracil + Riboflavin  (cytosol)
   Genes: ribH [WP_067975452_1] or (ribE [WP_067975446_1] and ribH [WP_067975452_1])

24. Riboflavin kinase (RBFK), EC 2.7.1.26
   ATP + Riboflavin → ADP + FMN + H+  (cytosol)
   Genes: ribF [WP_067976107_1]

25. FMN adenylyltransferase (FMNAT), EC 2.7.7.2
   ATP + FMN + H+ → FAD + Diphosphate  (cytosol)
   Genes: ribF [WP_067976107_1]

26. FMN reductase (FMNRx), EC 1.5.1.42
   FMN + H+ + NADH → Reduced FMN + NAD+  (cytosol)
   Genes: AWM72_RS03200 [WP_067973058_1] or AWM72_RS05040 [WP_067974193_1] or AWM72_RS05475 [WP_067974474_1] or AWM72_RS06315 [WP_067974996_1]

27. FMN reductase (FMNRx2), EC 1.5.1.39
   FMN + H+ + NADPH → Reduced FMN + NADP+  (cytosol)
   Genes: AWM72_RS03200 [WP_067973058_1] or AWM72_RS05040 [WP_067974193_1] or AWM72_RS05475 [WP_067974474_1]

28. Erythrose 4-phosphate dehydrogenase (E4PD), EC 1.2.1.72
   D-Erythrose 4-phosphate + H2O + NAD+ ⇌ 4-Phospho-D-erythronate + 2 H+ + NADH  (cytosol)

29. Erythronate 4-phosphate (4per) dehydrogenase (PERD), EC 1.1.1.290
   4-Phospho-D-erythronate + NAD+ ⇌ H+ + NADH + 2-Oxo-3-hydroxy-4-phosphobutanoate  (cytosol)

30. Glutathione oxidoreductase (GTHOr), EC 1.8.1.7
   Oxidized glutathione + H+ + NADPH ⇌ 2 Reduced glutathione + NADP+  (cytosol)
   Genes: gorA [WP_067974275_1]

31. Formaldehyde glutathione ligase (spontaneous) (FALGTHLs), EC 4.4.1.22
   Formaldehyde + Reduced glutathione ⇌ Hydroxymethylglutathione  (cytosol)
   Genes: none (spontaneous)

32. Formaldehyde dehydrogenase (FALDH2), EC 1.1.1, 1.1.1.284
   Hydroxymethylglutathione + NAD+ ⇌ S-Formylglutathione + H+ + NADH  (cytosol)
   Genes: AWM72_RS03030 [WP_067972958_1]

33. S-Formylglutathione hydralase (SFGTHi), EC 3.1.2.12
   S-Formylglutathione + H2O → Formate + Reduced glutathione + H+  (cytosol)
   Genes: fghA [WP_067972955_1] or WP_083272336.1

34. GTP cyclohydrolase I (GTPCI), EC 3.5.4.16
   GTP + H2O → 2-Amino-4-hydroxy-6-(erythro-1,2,3-trihydroxypropyl)dihydropteridine triphosphate + Formate + H+  (cytosol)
   Genes: folE [WP_067975265_1]

35. Dihydroneopterin triphosphate pyrophosphatase (DNTPPA), EC 3.6.1.67
   2-Amino-4-hydroxy-6-(erythro-1,2,3-trihydroxypropyl)dihydropteridine triphosphate + H2O → Dihydroneopterin monophosphate + H+ + Diphosphate  (cytosol)
   Genes: recQ [WP_067975101_1] or AWM72_RS05785 [WP_083272440_1]

36. Dihydroneopterin monophosphate dephosphorylase (DNMPPA), EC 3.6.1.-
   Dihydroneopterin monophosphate + H2O → Dihydroneopterin + Phosphate  (cytosol)
   Genes: recQ [WP_067975101_1]

37. Dihydroneopterin aldolase reversible (DHNPA2r), EC 4.1.2.25
   Dihydroneopterin ⇌ 6-hydroxymethyl dihydropterin + Glycolaldehyde  (cytosol)
   Genes: fsa [WP_067971595_1]

38. 6-hydroxymethyl-dihydropterin pyrophosphokinase (HPPK2), EC 2.7.6.3
   6-hydroxymethyl dihydropterin + ATP → 6-hydroxymethyl-dihydropterin pyrophosphate + AMP + H+  (cytosol)
   Genes: folK [WP_067975271_1]

39. GTP cyclohydrolase II (25drapp) (GTPCII2), EC 3.5.4.25
   GTP + 3 H2O → 2,5-Diamino-6-(ribosylamino)-4-(3H)-pyrimidinone 5'-phosphate + Formate + 2 H+ + Diphosphate  (cytosol)
   Genes: AWM72_RS07140 [WP_067975448_1]

40. Diaminohydroxyphosphoribosylaminopryrimidine deaminase (25drapp) (DHPPDA2), EC 3.5.4.26
   2,5-Diamino-6-(ribosylamino)-4-(3H)-pyrimidinone 5'-phosphate + H+ + H2O → 5-Amino-6-(5'-phosphoribosylamino)uracil + Ammonium  (cytosol)
   Genes: ribD [WP_067975442_1]

41. 5-amino-6-(5-phosphoribosylamino)uracil reductase (APRAUR), EC 1.1.1.193
   5-Amino-6-(5'-phosphoribosylamino)uracil + H+ + NADPH → 5-Amino-6-(5'-phosphoribitylamino)uracil + NADP+  (cytosol)
   Genes: ribD [WP_067975442_1]

42. Pyrimidine phosphatase (PMDPHT), EC 3.1.3.-
   5-Amino-6-(5'-phosphoribitylamino)uracil + H2O → 4-(1-D-Ribitylamino)-5-aminouracil + Phosphate  (cytosol)

43. GTP diphosphokinase (GTPDPK), EC 2.7.6.5
   ATP + GTP → AMP + Guanosine 3'-diphosphate 5'-triphosphate + H+  (cytosol)
   Genes: AWM72_RS08835 [WP_067976343_1]

44. Guanosine 3'-diphosphate 5'-triphosphate 3'-diphosphatase (GDPTPDP), EC 3.1.7.2
   Guanosine 3'-diphosphate 5'-triphosphate + H2O → GTP + Diphosphate  (cytosol)

45. Isopentenyl-diphosphate D-isomerase (IPDDI), EC 5.3.3.2
   Isopentenyl diphosphate ⇌ Dimethylallyl diphosphate  (cytosol)
   Genes: fni [WP_067975772_1]

46. Dimethylallyltranstransferase (DMATT), EC 2.5.1.1
   Dimethylallyl diphosphate + Isopentenyl diphosphate → Geranyl diphosphate + Diphosphate  (cytosol)
   Genes: AWM72_RS07960 [WP_067975986_1]

47. Geranyltranstransferase (GRTT), EC 2.5.1.10
   Geranyl diphosphate + Isopentenyl diphosphate → Farnesyl diphosphate + Diphosphate  (cytosol)
   Genes: AWM72_RS07960 [WP_067975986_1]

48. Octaprenyl pyrophosphate synthase (OCTDPS), EC 2.5.1.90
   Farnesyl diphosphate + 5 Isopentenyl diphosphate → All-trans-Octaprenyl diphosphate + 5 Diphosphate  (cytosol)

49. 1,4-dihydroxy-2-naphthoate octaprenyltransferase (DHNAOT)
   1,4-Dihydroxy-2-naphthoate + All-trans-Octaprenyl diphosphate → 2-Demethylmenaquinone 8 + CO2 + H+ + Diphosphate  (cytosol)

50. Undecaprenyl diphosphate synthase (UDCPDPS), EC 2.5.1, 2.5.1.31, 2.5.1.
   Farnesyl diphosphate + 8 Isopentenyl diphosphate → 8 Diphosphate + Undecaprenyl diphosphate  (cytosol)

51. NAD diphosphatase (NADDP), EC 3.6.1.9
   H2O + NAD+ → AMP + 2 H+ + NMN  (cytosol)
   Genes: ligA [WP_067974766_1]

52. Nicotinamide-nucleotide adenylyltransferase (NMNAT), EC 2.7.7.18
   ATP + H+ + NMN → NAD+ + Diphosphate  (cytosol)
   Genes: AWM72_RS01510 [WP_067972104_1]

53. NAD kinase (NADK), EC 2.7.1.23
   ATP + NAD+ → ADP + H+ + NADP+  (cytosol)
   Genes: AWM72_RS07320 [WP_067975559_1]

54. NAD nucleosidase (NADN), EC 3.5.1.-
   H2O + NAD+ → ADPribose + H+ + Nicotinamide  (cytosol)

55. Nicotinamidase (NNAM), EC 3.5.1.19
   H2O + Nicotinamide → Nicotinate + Ammonium  (cytosol)
   Genes: AWM72_RS08805 [WP_067976329_1]

56. NADP phosphatase (NADPPPS), EC 3.1.3.-
   H2O + NADP+ → NAD+ + Phosphate  (cytosol)

57. NAD synthase (nh3) (NADS1), EC 6.3.1.5
   ATP + Deamino-NAD+ + Ammonium → AMP + H+ + NAD+ + Diphosphate  (cytosol)
   Genes: nadE [WP_067974501_1]

58. Naphthoate synthase (NPHS), EC 4.1.3.36
   O-Succinylbenzoyl-CoA → CoA + 1,4-Dihydroxy-2-naphthoate  (cytosol)

59. Pantothenate kinase (PNTK), EC 2.7.1.33
   ATP + (R)-Pantothenate → D-4'-Phosphopantothenate + ADP + H+  (cytosol)
   Genes: coaA [WP_067971707_1] or udk [WP_067971733_1]

60. Phosphopantothenate-cysteine ligase (PPNCL2), EC 6.3.2.5
   D-4'-Phosphopantothenate + CTP + L-Cysteine → N-((R)-4-Phosphopantothenoyl)-L-cysteine + CMP + H+ + Diphosphate  (cytosol)
   Genes: coaBC [WP_067972481_1]

61. Phosphopantothenoylcysteine decarboxylase (PPCDC), EC 4.1.1.36
   N-((R)-4-Phosphopantothenoyl)-L-cysteine + H+ → CO2 + Pantetheine 4'-phosphate  (cytosol)
   Genes: coaBC [WP_067972481_1]

62. Pantetheine-phosphate adenylyltransferase (PTPATi), EC 2.7.7.3
   ATP + H+ + Pantetheine 4'-phosphate → Dephospho-CoA + Diphosphate  (cytosol)
   Genes: coaD [WP_067974597_1]

63. Dephospho-CoA kinase (DPCOAK), EC 2.7.1.24
   ATP + Dephospho-CoA → ADP + CoA + H+  (cytosol)
   Genes: coaE [WP_067975285_1]

64. Ribosylnicotinamide kinase (RNMK), EC 2.7.1.22
   ATP + N Ribosylnicotinamide C11H15N2O5 → ADP + H+ + NMN  (cytosol)

65. Thiamine kinase (TMK), EC 2.7.1.89
   ATP + Thiamin → ADP + H+ + Thiamin monophosphate  (cytosol)

66. Thiamine-phosphate kinase (TMPK), EC 2.7.4.16
   ATP + Thiamin monophosphate → ADP + Thiamine diphosphate  (cytosol)